Pathway: Mismatch repair - Mesorhizobium erdmanii
KEGG pathway merd03430
Organism: Mesorhizobium erdmanii (Prokaryotes > Bacteria > Alphaproteobacteria > Mesorhizobium)
Genes are placed on KEGG's reference pathway by orthology. The organism may not use every step.
Class: Genetic Information Processing > Replication and repair

DNA mismatch repair (MMR) is a highly conserved biological pathway that plays a key role in maintaining genomic stability. MMR corrects DNA mismatches generated during DNA replication, thereby preventing mutations from becoming permanent in dividing cells. MMR also suppresses homologous recombination and was recently shown to play a role in DNA damage signaling. Defects in MMR are associated with genome-wide instability, predisposition to certain types of cancer including HNPCC, resistance to certain chemotherapeutic agents, and abnormalities in meiosis and sterility in mammalian systems. The Escherichia coli MMR pathway has been extensively studied and is well characterized. In E. coli, the mismatch-activated MutS-MutL-ATP complex licenses MutH to incise the nearest unmethylated GATC sequence. UvrD and an exonuclease generate a gap. This gap is filled by pol III and DNA ligase. The GATC sites are then methylated by Dam. Several human MMR proteins have been identified based on their homology to E. coli MMR proteins. These include human homologs of MutS and MutL. Although E. coli MutS and MutL proteins are homodimers, human MutS and MutL homologs are heterodimers. The role of hemimethylated dGATC sites as a signal for strand discrimination is not conserved from E. coli to human. Human MMR is presumed to be nick-directed in vivo, and is thought to discriminate daughter and template strands using a strand-specific nick.

[Genes]
* EB233_00010: DNA polymerase III subunit beta [K02338; EC 2.7.7.7]
* EB233_00290: DNA polymerase III subunit gamma/tau [K02343; EC 2.7.7.7]
* mutS (EB233_01035): DNA mismatch repair protein MutS [K03555]
* EB233_04350: DNA polymerase III subunit epsilon [K02342; EC 2.7.7.7]
* EB233_04430: DNA polymerase III subunit delta [K02340; EC 2.7.7.7]
* ligA (EB233_16090): NAD-dependent DNA ligase LigA [K01972; EC 6.5.1.2]
* EB233_16250: ATP-dependent DNA helicase [K03657; EC 5.6.2.4]
* recJ (EB233_18260): single-stranded-DNA-specific exonuclease RecJ [K07462; EC 3.1.-.-]
* EB233_18470: DNA polymerase III subunit alpha [K02337; EC 2.7.7.7]
* EB233_18980: single-stranded DNA-binding protein [K03111]
* EB233_19965: DNA polymerase III subunit delta' [K02341; EC 2.7.7.7]
* mutL (EB233_22765): DNA mismatch repair endonuclease MutL [K03572]
* EB233_23420: ATP-dependent helicase [K03657; EC 5.6.2.4]
* EB233_23665: DNA polymerase III subunit chi [K02339; EC 2.7.7.7]
* EB233_25150: exodeoxyribonuclease VII small subunit [K03602; EC 3.1.11.6]
* EB233_27985: exodeoxyribonuclease VII large subunit [K03601; EC 3.1.11.6]
